Organism: Noviluteimonas gilva. Proteins placed by automatic annotation (unreviewed entries).

Sub-pathway: D-glyceraldehyde 3-phosphate and glycerone phosphate from D-glucose
Step 2 of 4: glucose-6-phosphate isomerase (EC 5.3.1.9). Genes: pgi (GN331_12820, A0A7C9M2J1)
  alpha-D-glucose 6-phosphate = beta-D-fructose 6-phosphate [RHEA:11816]
Step 3 of 4: diphosphate--fructose-6-phosphate 1-phosphotransferase (EC 2.7.1.90). Genes: pfp (GN331_00920, A0A7C9LKG8)
  beta-D-fructose 6-phosphate + diphosphate = beta-D-fructose 1,6-bisphosphate + phosphate + H(+) [RHEA:13613]
Step 4 of 4: fructose-bisphosphate aldolase (EC 4.1.2.13). Genes: GN331_00245 (A0A7C9HWL8)
  beta-D-fructose 1,6-bisphosphate = D-glyceraldehyde 3-phosphate + dihydroxyacetone phosphate [RHEA:14729]

Sub-pathway: D-glyceraldehyde 3-phosphate from glycerone phosphate
Step 1 of 1: triose-phosphate isomerase (EC 5.3.1.1). Genes: tpiA (GN331_12620, A0A7C9M2G7)
  D-glyceraldehyde 3-phosphate = dihydroxyacetone phosphate [RHEA:18585]

Sub-pathway: pyruvate from D-glyceraldehyde 3-phosphate
Step 2 of 5: phosphoglycerate kinase (EC 2.7.2.3). Genes: pgk (GN331_00280, A0A7C9LF12)
  (2R)-3-phosphoglycerate + ATP = (2R)-3-phospho-glyceroyl phosphate + ADP [RHEA:14801]
Step 3 of 5: phosphoglycerate mutase (2,3-diphosphoglycerate-dependent) (EC 5.4.2.11); phosphoglycerate mutase (2,3-diphosphoglycerate-independent) (EC 5.4.2.12). Genes: gpmI (GN331_02195, A0A7C9HX45)
  (2R)-2-phosphoglycerate = (2R)-3-phosphoglycerate [RHEA:15901]
Step 4 of 5: phosphopyruvate hydratase (EC 4.2.1.11). Genes: eno (GN331_07650, A0A7C9LMU5)
  (2R)-2-phosphoglycerate = phosphoenolpyruvate + H2O [RHEA:10164]
Step 5 of 5: pyruvate kinase (EC 2.7.1.40). Genes: pyk (GN331_00260, A0A7C9HK66)
  pyruvate + ATP = phosphoenolpyruvate + ADP + H(+) [RHEA:18157]

Pathway: glycolysis (carbohydrate degradation) in Noviluteimonas gilva.
